L-leucine biosynthesis in Sunxiuqinia elliptica

Class: Amino-acid biosynthesis. Proteins placed by automatic annotation (unreviewed entries).

Sub-pathway: L-leucine from 3-methyl-2-oxobutanoate
Step 1 of 4: 2-isopropylmalate synthase (EC 2.3.3.13). Genes: leuA (SAMN05216283_102542, A0A1I2FPH5)
  3-methyl-2-oxobutanoate + acetyl-CoA + H2O = (2S)-2-isopropylmalate + CoA + H(+) [RHEA:21524]
Step 2 of 4: 3-isopropylmalate dehydratase (EC 4.2.1.33). Genes: leuD (SAMN05216283_102545, A0A1I2FNK0), leuC (SAMN05216283_102543, A0A1I2FQ28)
  (2R,3S)-3-isopropylmalate = (2S)-2-isopropylmalate [RHEA:32287]
Step 3 of 4: 3-isopropylmalate dehydrogenase (EC 1.1.1.85). Genes: leuB (SAMN05216283_102547, A0A1I2FME3)
  (2R,3S)-3-isopropylmalate + NAD(+) = 4-methyl-2-oxopentanoate + CO2 + NADH [RHEA:32271]
Step 4 of 4: branched-chain-amino-acid transaminase (EC 2.6.1.42). Genes: SAMN05216283_101236 (A0A1I2AVJ2)
  L-leucine + 2-oxoglutarate = 4-methyl-2-oxopentanoate + L-glutamate [RHEA:18321]
  L-valine + 2-oxoglutarate = 3-methyl-2-oxobutanoate + L-glutamate [RHEA:24813]
  L-isoleucine + 2-oxoglutarate = (S)-3-methyl-2-oxopentanoate + L-glutamate [RHEA:24801]
